AMP biosynthesis via salvage pathway in Chitinophaga ginsengisegetis

Class: Purine metabolism. Proteins placed by automatic annotation (unreviewed entries).

Sub-pathway: AMP from ADP
Step 1 of 1: adenylate kinase (EC 2.7.4.3). Genes: adk (SAMN05660461_4126, A0A1T5P5X2)
  AMP + ATP = 2 ADP [RHEA:12973]
